Organism: Mycobacterium conspicuum. Proteins placed by automatic annotation (unreviewed entries).

Sub-pathway: XMP from IMP
Step 1 of 1: IMP dehydrogenase (EC 1.1.1.205). Genes: guaB (MCNS_07290, A0A1X1TAG8)
  IMP + NAD(+) + H2O = XMP + NADH + H(+) [RHEA:11708]

Pathway: XMP biosynthesis via de novo pathway (purine metabolism) in Mycobacterium conspicuum.
